Atrazine degradation - Advenella mimigardefordensis
KEGG pathway amim00791
Organism: Advenella mimigardefordensis (Prokaryotes > Bacteria > Betaproteobacteria > Advenella)
The steps and any description are KEGG's general ones. This genome's genes are matched to them by orthology.
Class: Metabolism > Xenobiotics biodegradation and metabolism

## Reactions
  Urea => CO2. Urea + H2O <=> CO2 + 2 Ammonia (R00131, EC 3.5.1.5). Catalysed by urease subunit alpha: ureC1 (MIM_c22140), ureC2 (MIM_c27040); urease subunit beta: ureB1 (MIM_c22130), ureB2 (MIM_c27050); urease subunit gamma: ureA1 (MIM_c22110), ureA2 (MIM_c27060).
  Urea => HCO3-. Urea + 2 H2O <=> HCO3- + 2 Ammonia (R13420, EC 3.5.1.5). Catalysed by urease subunit alpha: ureC1, ureC2; urease subunit beta: ureB1, ureB2; urease subunit gamma: ureA1, ureA2.
  Biuret => Urea-1-carboxylate. Biuret + H2O <=> Urea-1-carboxylate + Ammonia (R05563, EC 3.5.1.84). Catalysed by biuret amidohydrolase: MIM_c34160.
